Nucleotide Metabolism in Salimicrobium jeotgali MJ3
Subsystem of EMBL GEMs Salimicrobium jeotgali MJ3, a genome-scale metabolic model of Salimicrobium jeotgali MJ3. It holds 4 reactions and 4 genes.
The model file names no subsystems; reactions are grouped by the subsystem or pathway that their identifiers have in BiGG, VMH, KEGG or MetaCyc, so a group may be only a fragment of its pathway.

reaction | equation | compartment | EC | gene rule | PMID
Adenylate kinase (Inorganic triphosphate) | AMP + Inorganic triphosphate ⇌ ADP + Diphosphate | cytosol | 2.7.4.3 | WP_008592564.1 | -
CMP deaminase | CMP + H+ + H2O → Ammonium + UMP | cytosol | 3.5.4.12 | WP_008588747.1 | -
CTP synthase  NH3 | ATP + Ammonium + UTP → ADP + CTP + 2 H+ + Phosphate | cytosol | 6.3.4.2 | WP_008590500.1 | -
5-Methylcytosine aminohydrolase | H+ + H2O + 5-Methylcytosine ⇌ Ammonium + Thymine | cytosol | 3.5.4.1 | WP_008590218.1 | -